Organism: Microchloropsis gaditana. Proteins placed by automatic annotation (unreviewed entries).

Member: 15-cis-phytoene desaturase (EC 1.3.5.5). Genes: PDS (Naga_100161g10, W7TCB4)
  2 a plastoquinone + 15-cis-phytoene = 9,9',15-tri-cis-zeta-carotene + 2 a plastoquinol [RHEA:30287]
Member: 9,9'-di-cis-zeta-carotene desaturase (EC 1.3.5.6). Genes: ZDS (Naga_100200g6, W7UB54)
  9,9'-di-cis-zeta-carotene + 2 a quinone = 7,7',9,9'-tetra-cis-lycopene + 2 a quinol [RHEA:30955]

Pathway: lycopene biosynthesis (carotenoid biosynthesis) in Microchloropsis gaditana.
